Organism: Janibacter alkaliphilus. Proteins placed by automatic annotation (unreviewed entries).

Sub-pathway: L-homocysteine from O-succinyl-L-homoserine
Step 1 of 1. Genes: metZ (BJY28_002844, A0A852XIK1)
  O-succinyl-L-homoserine + hydrogen sulfide = L-homocysteine + succinate [RHEA:27826]

Sub-pathway: L-homoserine from L-aspartate
Step 1 of 3: aspartate kinase (EC 2.7.2.4). Genes: BJY28_000500 (A0A852XC03)
  L-aspartate + ATP = 4-phospho-L-aspartate + ADP [RHEA:23776]
Step 2 of 3: aspartate-semialdehyde dehydrogenase (EC 1.2.1.11). Genes: asd (BJY28_002899, A0A852XA82)
  L-aspartate 4-semialdehyde + phosphate + NADP(+) = 4-phospho-L-aspartate + NADPH + H(+) [RHEA:24284]
Step 3 of 3: homoserine dehydrogenase (EC 1.1.1.3). Genes: BJY28_001882 (A0A852X9J5)
  L-homoserine + NAD(+) = L-aspartate 4-semialdehyde + NADH + H(+) [RHEA:15757]
  L-homoserine + NADP(+) = L-aspartate 4-semialdehyde + NADPH + H(+) [RHEA:15761]

Sub-pathway: L-methionine from L-homocysteine (MetH route)
Step 1 of 1: methionine synthase (EC 2.1.1.13). Genes: BJY28_002609 (A0A852X9G3)
  (6S)-5-methyl-5,6,7,8-tetrahydrofolate + L-homocysteine = (6S)-5,6,7,8-tetrahydrofolate + L-methionine [RHEA:11172]

Sub-pathway: O-acetyl-L-homoserine from L-homoserine
Step 1 of 1: homoserine O-acetyltransferase (EC 2.3.1.31). Genes: metXA (BJY28_002198, A0A852X4A9)
  L-homoserine + acetyl-CoA = O-acetyl-L-homoserine + CoA [RHEA:13701]

Pathway: L-methionine biosynthesis via de novo pathway (amino-acid biosynthesis) in Janibacter alkaliphilus.
